L-threonine biosynthesis in Kineococcus xinjiangensis

Class: Amino-acid biosynthesis. Proteins placed by automatic annotation (unreviewed entries).

Sub-pathway: L-threonine from L-aspartate
Step 1 of 5: aspartate kinase (EC 2.7.2.4). Genes: CLV92_11278 (A0A2S6IFA6)
  L-aspartate + ATP = 4-phospho-L-aspartate + ADP [RHEA:23776]
Step 2 of 5: aspartate-semialdehyde dehydrogenase (EC 1.2.1.11). Genes: asd (CLV92_11277, A0A2S6IFB1)
  L-aspartate 4-semialdehyde + phosphate + NADP(+) = 4-phospho-L-aspartate + NADPH + H(+) [RHEA:24284]
Step 3 of 5: homoserine dehydrogenase (EC 1.1.1.3). Genes: CLV92_101375 (A0A2S6IWL4)
  L-homoserine + NAD(+) = L-aspartate 4-semialdehyde + NADH + H(+) [RHEA:15757]
  L-homoserine + NADP(+) = L-aspartate 4-semialdehyde + NADPH + H(+) [RHEA:15761]
Step 4 of 5: homoserine kinase (EC 2.7.1.39). Genes: thrB (CLV92_101373, A0A2S6IWD8)
  L-homoserine + ATP = O-phospho-L-homoserine + ADP + H(+) [RHEA:13985]
Step 5 of 5: threonine synthase (EC 4.2.3.1). Genes: CLV92_101374 (A0A2S6IWL6)
  O-phospho-L-homoserine + H2O = L-threonine + phosphate [RHEA:10840]
